Carbon fixation in photosynthetic organisms - Turneriella parva
KEGG pathway tpx00710
Organism: Turneriella parva (Prokaryotes > Bacteria > Spirochaetota > Turneriella)
The steps and any description are KEGG's general ones. This genome's genes are matched to them by orthology.
Class: Metabolism > Energy metabolism

CAM (Crassulacean acid metabolism), dark (module M00168, complete in this genome)
1. Phosphoenolpyruvate + CO2 => Oxaloacetate. Orthophosphate + Oxaloacetate <=> H2O + Phosphoenolpyruvate + CO2 (R00345, EC 4.1.1.31). Catalysed by phosphoenolpyruvate carboxylase: Turpa_0185.
2. Oxaloacetate => (S)-Malate. (S)-Malate + NAD+ <=> Oxaloacetate + NADH + H+ (R00342, EC 1.1.1.37). Catalysed by malate dehydrogenase: Turpa_0360.

Reductive pentose phosphate cycle (Calvin cycle) (module M00165, partly present)
1. CO2 + D-Ribulose 1,5-bisphosphate => 3-Phospho-D-glycerate. Reaction R00024. No gene is listed for this step.
2. 3-Phospho-D-glycerate => 3-Phospho-D-glyceroyl phosphate. ATP + 3-Phospho-D-glycerate <=> ADP + 3-Phospho-D-glyceroyl phosphate (R01512, EC 2.7.2.3). Catalysed by phosphoglycerate kinase: Turpa_3163.
3. 3-Phospho-D-glyceroyl phosphate => D-Glyceraldehyde 3-phosphate. D-Glyceraldehyde 3-phosphate + Orthophosphate + NAD+ <=> 3-Phospho-D-glyceroyl phosphate + NADH + H+ (R01061, EC 1.2.1.12). Catalysed by glyceraldehyde 3-phosphate dehydrogenase (phosphorylating): Turpa_0105.
4. D-Glyceraldehyde 3-phosphate <=> Glycerone phosphate (R01015, EC 5.3.1.1). Catalysed by triosephosphate isomerase (TIM): Turpa_2230.
5. D-Glyceraldehyde 3-phosphate + Glycerone phosphate => D-Fructose 1,6-bisphosphate. D-Fructose 1,6-bisphosphate <=> Glycerone phosphate + D-Glyceraldehyde 3-phosphate (R01068, EC 4.1.2.13). Catalysed by fructose-bisphosphate aldolase, class I: Turpa_0648.
6. D-Fructose 1,6-bisphosphate => D-Fructose 6-phosphate. Reaction R00762. No gene is listed for this step.
7. D-Fructose 6-phosphate + D-Glyceraldehyde 3-phosphate <=> D-Erythrose 4-phosphate + D-Xylulose 5-phosphate (R01067, EC 2.2.1.1). Catalysed by transketolase: Turpa_3678, Turpa_4076.
8. D-Erythrose 4-phosphate + Glycerone phosphate => Sedoheptulose 1,7-bisphosphate. Sedoheptulose 1,7-bisphosphate <=> Glycerone phosphate + D-Erythrose 4-phosphate (R01829, EC 4.1.2.13). Catalysed by fructose-bisphosphate aldolase, class I: Turpa_0648.
9. From the product of step 7: D-Erythrose 4-phosphate + D-Fructose 6-phosphate => Sedoheptulose 7-phosphate + D-Glyceraldehyde 3-phosphate. Sedoheptulose 7-phosphate + D-Glyceraldehyde 3-phosphate <=> D-Erythrose 4-phosphate + D-Fructose 6-phosphate (R08575, EC 2.2.1.2). Catalysed by transaldolase: Turpa_1926.
10. From the product of step 8: Sedoheptulose 1,7-bisphosphate => Sedoheptulose 7-phosphate. Reaction R01845. No gene is listed for this step.
11. Sedoheptulose 7-phosphate + D-Glyceraldehyde 3-phosphate <=> D-Ribose 5-phosphate + D-Xylulose 5-phosphate (R01641, EC 2.2.1.1). Catalysed by transketolase: Turpa_3678, Turpa_4076.
12. D-Ribose 5-phosphate <=> D-Ribulose 5-phosphate (R01056, EC 5.3.1.6). Catalysed by ribose 5-phosphate isomerase B: Turpa_0115.
13. From the product of step 11: D-Xylulose 5-phosphate => D-Ribulose 5-phosphate. D-Ribulose 5-phosphate <=> D-Xylulose 5-phosphate (R01529, EC 5.1.3.1). Catalysed by ribulose-phosphate 3-epimerase: Turpa_2914.
14. D-Ribulose 5-phosphate => D-Ribulose 1,5-bisphosphate. Reaction R01523. No gene is listed for this step.

Further reactions
  Pyruvate => Phosphoenolpyruvate. ATP + Pyruvate + Orthophosphate <=> AMP + Phosphoenolpyruvate + Diphosphate (R00206, EC 2.7.9.1). Catalysed by pyruvate, orthophosphate dikinase: Turpa_1824.

Modules complete in this genome
  CAM (Crassulacean acid metabolism), dark (M00168)
